Carbohydrate-active enzymes of one genome, by CAZy family (locus or protein name [GenBank protein]).
Glycoside Hydrolases (GH) in 9 proteins; GlycosylTransferases (GT) in 49 proteins; Carbohydrate Esterases (CE) in 4 proteins; Carbohydrate-Binding Modules (CBM) in 2 proteins

GH1
  C4N20_06570 [AVQ27756.1]
  C4N20_08260 [AVQ28063.1]
GH4
  C4N20_04410 [AVQ27371.1]
  C4N20_08455 [AVQ28102.1]
GH13
  C4N20_09915 [AVQ28383.1]
GH73
  C4N20_14690 [AVQ29283.1]
  C4N20_07885 [AVQ27992.1]
GH77
  C4N20_02450 (MalQ) [AVQ26994.1]
GT2
  C4N20_04120 [AVQ27316.1]
  C4N20_01330 [AVQ26781.1]
  C4N20_02595 [AVQ27023.1]
  C4N20_04100 [AVQ27312.1]
  C4N20_01325 [AVQ26780.1]
  C4N20_02530 [AVQ27010.1]
  C4N20_10910 [AVQ28573.1]
  C4N20_02610 [AVQ29616.1]
  C4N20_11240 [AVQ28634.1]
  C4N20_11410 [AVQ28660.1]
  C4N20_11280 [AVQ28642.1]
  C4N20_11430 [AVQ28664.1]
  C4N20_11455 [AVQ28669.1]
  C4N20_05505 [AVQ27561.1]
GT4
  C4N20_02515 [AVQ27007.1]
  C4N20_02495 [AVQ27003.1]
  C4N20_02585 [AVQ27021.1]
  C4N20_02485 [AVQ27001.1]
  C4N20_02550 [AVQ27014.1]
  C4N20_11415 [AVQ28661.1]
  C4N20_11215 [AVQ28630.1]
  C4N20_11425 [AVQ28663.1]
  C4N20_10935 [AVQ28578.1]
  C4N20_11200 [AVQ29659.1]
GT4+CE4
  C4N20_13540 [AVQ29065.1]
GT5
  C4N20_02475 [AVQ26999.1]
GT9
  C4N20_02555 [AVQ27015.1]
  C4N20_02650 [AVQ27031.1]
  C4N20_02565 [AVQ27017.1]
  C4N20_05435 [AVQ27547.1]
  C4N20_05500 [AVQ27560.1]
  C4N20_05485 [AVQ27557.1]
  C4N20_05495 [AVQ27559.1]
  C4N20_05980 [AVQ27645.1]
GT19
  C4N20_02280 (LpxB) [AVQ26961.1]
GT28
  C4N20_06445 (MurG) [AVQ27731.1]
GT30
  C4N20_09435 [AVQ28289.1]
GT32
  C4N20_11435 [AVQ28665.1]
GT35
  C4N20_02455 [AVQ26995.1]
GT51
  C4N20_01370 (PbpC) (fragment) [AVQ26788.1]
  C4N20_14210 [AVQ29190.1]
GT104
  C4N20_16125 [AVQ29678.1]
GT119
  C4N20_02810 [AVQ27063.1]
  C4N20_15215 [AVQ29385.1]
GT121
  C4N20_02535 [AVQ27011.1]
GT125
  C4N20_04095 [AVQ27311.1]
GTnc
  C4N20_10905 [AVQ28572.1]
  C4N20_11235 [AVQ28633.1]
  C4N20_10920 [AVQ28575.1]
CE7
  C4N20_05240 [AVQ27514.1]
CE9
  C4N20_01540 (NagA) [AVQ26822.1]
CE11
  C4N20_02300 (LpxC) [AVQ26965.1]
CBM48+GH13
  C4N20_02460 [AVQ26996.1]
CBM50+CBM50
  C4N20_03620 [AVQ27218.1]

Together, these records describe Fusobacterium ulcerans ATCC 49185.